IMP biosynthesis via salvage pathway in Embleya hyalina

Class: Purine metabolism. Proteins placed by automatic annotation (unreviewed entries).

Sub-pathway: IMP from hypoxanthine
Step 1 of 1: hypoxanthine phosphoribosyltransferase (EC 2.4.2.8). Genes: EHYA_04937 (A0A401YRQ2)
  IMP + diphosphate = hypoxanthine + 5-phospho-alpha-D-ribose 1-diphosphate [RHEA:17973]
  GMP + diphosphate = guanine + 5-phospho-alpha-D-ribose 1-diphosphate [RHEA:25424]
